Biosynthesis of secondary metabolites in Komagataella pastoris (part 4 of 5)
Subsystem of ecModel_batch_curated (Yeast-Species-GEMs, ec_Komagataella_pastoris_GEM), a genome-scale metabolic model of Komagataella pastoris. It holds 841 reactions and 259 genes.

- 2-oxobutanoate + H+ + pyruvate → pmet_r_0016 in the mitochondrion. 2-aceto-2-hydroxybutanoate synthase (arm), encoded by (ILV6 and ILV2) or ILV2.
- pmet_r_0016 [mitochondrion] + 2.2957e-06 prot_C4R141 [cytoplasm] + 2.2957e-06 prot_C4R783 [cytoplasm] → (S)-2-acetyl-2-hydroxybutanoate [mitochondrion] + carbon dioxide [mitochondrion]. 2-aceto-2-hydroxybutanoate synthase (No1), encoded by ILV6 and ILV2.
- (S)-2-acetyl-2-hydroxybutanoate [mitochondrion] + H+ [mitochondrion] + NADPH [mitochondrion] + 0.00028345 prot_C4QX36 [cytoplasm] → (2R,3R)-2,3-dihydroxy-3-methylpentanoate [mitochondrion] + NADP(+) [mitochondrion]. ketol-acid reductoisomerase (2-aceto-2-hydroxybutanoate) (No1), encoded by ILV5.
- (2R,3R)-2,3-dihydroxy-3-methylpentanoate → (S)-3-methyl-2-oxopentanoate + H2O in the mitochondrion. dihydroxy-acid dehydratase (2,3-dihydroxy-3-methylpentanoate) (EC 4.2.1.9), encoded by ILV3.
- pmet_r_0016 [mitochondrion] + 2.2957e-06 prot_C4R783 [cytoplasm] → (S)-2-acetyl-2-hydroxybutanoate [mitochondrion] + carbon dioxide [mitochondrion]. 2-aceto-2-hydroxybutanoate synthase (No2), encoded by ILV2.
- ATP + dADP + 1.3323e-07 prot_C4R300 → ADP + dATP in the cytoplasm. nucleoside diphosphate kinase (No1), encoded by YNK1.
- ATP + dCDP + 1.3323e-07 prot_C4R300 → ADP + dCTP in the cytoplasm. nucleoside diphosphate kinase (No1), encoded by YNK1.
- ATP + dGDP + 1.3323e-07 prot_C4R300 → ADP + dGTP in the cytoplasm. nucleoside diphosphate kinase (No1), encoded by YNK1.
- ATP + dTDP + 1.3323e-07 prot_C4R300 → ADP + dTTP in the cytoplasm. nucleoside diphosphate kinase (No1), encoded by YNK1.
- ATP + GDP + 1.3323e-07 prot_C4R300 → ADP + GTP in the cytoplasm. nucleoside diphosphate kinase (No1), encoded by YNK1.
- ATP + IDP + 1.3323e-07 prot_C4R300 → ADP + ITP in the cytoplasm. nucleoside diphosphate kinase (No1), encoded by YNK1.
- ATP + UDP + 1.3323e-07 prot_C4R300 → ADP + UTP in the cytoplasm. nucleoside-diphosphate kinase (ATP:UDP) (No1), encoded by YNK1.
- 2 5-aminolevulinate + 1.7253e-05 prot_C4R7U2 → H+ + 2 H2O + porphobilinogen in the cytoplasm. porphobilinogen synthase (No1), encoded by HEM2.
- FAD [mitochondrion] + L-proline [mitochondrion] + 8.2919e-06 prot_C4QVR0 [cytoplasm] → 1-pyrroline-5-carboxylate [mitochondrion] + FADH2 [mitochondrion]. proline oxidase (NAD) (No1), encoded by PUT1.
- 3 oxygen [mitochondrion] + 2 protoporphyrinogen [mitochondrion] + 1.9701e-05 prot_C4R6Q7 [cytoplasm] → 6 H2O [mitochondrion] + 2 protoporphyrin [mitochondrion]. protoporphyrinogen oxidase (No1), encoded by HEM14.
- iron(2+) + protoporphyrin → ferroheme b + 2 H+ in the mitochondrion. ferrochelatase (EC 4.99.1.1), encoded by HEM15.
- farnesyl diphosphate + ferroheme b + H2O → diphosphate + heme o in the mitochondrion. Heme O synthase (EC 2.5.1.-), encoded by COX10.
- 1-pyrroline-5-carboxylate + 2 H+ + NADPH + 6.9444e-08 prot_C4R7S3 → L-proline + NADP(+) in the cytoplasm. pyrroline-5-carboxylate reductase (No1), encoded by PRO3.
- coenzyme A [mitochondrion] + NAD [mitochondrion] + pyruvate [mitochondrion] + 5.7156e-07 prot_C4R312 [cytoplasm] + 5.7156e-07 prot_C4QVY5 [cytoplasm] + 5.7156e-07 prot_C4QXW5 [cytoplasm] + 5.7156e-07 prot_C4QYX8 [cytoplasm] + 5.7156e-07 prot_C4R290 [cytoplasm] → acetyl-CoA [mitochondrion] + carbon dioxide [mitochondrion] + NADH [mitochondrion]. pyruvate dehydrogenase (No1), encoded by PDB1 and PDA1 and LPD1 and PDX1 and LAT1.
- 3-hexaprenyl-4,5-dihydroxybenzoic acid [mitochondrion] + S-adenosyl-L-methionine [mitochondrion] + 1.3623e-06 prot_C4QWB1 [cytoplasm] + 1.3623e-06 prot_C4QYD1 [cytoplasm] + 1.3623e-06 prot_C4QYX6 [cytoplasm] + 1.3623e-06 prot_C4R1P4 [cytoplasm] + 1.3623e-06 prot_C4R280 [cytoplasm] + 1.3623e-06 prot_C4R3R0 [cytoplasm] + 1.3623e-06 prot_C4R5D8 [cytoplasm] → 3-hexaprenyl-4-hydroxy-5-methoxybenzoic acid [mitochondrion] + H+ [mitochondrion] + S-adenosyl-L-homocysteine [mitochondrion]. S-adenosyl-L-methionine:3-hexaprenyl-4,5-dihydroxylate O-methyltransferase (No1), encoded by COQ4 and COQ8 and COQ6 and COQ9 and COQ5 and COQ3 and CAT5.
- H+ [endoplasmic reticulum membrane] + 3-oxotetradecanoyl-CoA [endoplasmic reticulum membrane] + NADPH [endoplasmic reticulum membrane] + 8.5734e-10 prot_C4R7N6 [cytoplasm] → NADP(+) [endoplasmic reticulum membrane] + (S)-3-hydroxytetradecanoyl-CoA [endoplasmic reticulum membrane]. B-ketoacyl-CoA reductase ((S)-3-hydroxytetradecanoyl-CoA) (No1), encoded by IFA38.
- (S)-3-hydroxytetradecanoyl-CoA [endoplasmic reticulum membrane] + 6.3131e-11 prot_C4R3W7 [cytoplasm] → H2O [endoplasmic reticulum membrane] + trans-tetradec-2-enoyl-CoA [endoplasmic reticulum membrane]. B-hydroxyacyl-CoA dehydratase (trans-tetradec-2-enoyl-CoA) (No1), encoded by PHS1.
- H+ + NADPH + trans-tetradec-2-enoyl-CoA → myristoyl-CoA + NADP(+) in the endoplasmic reticulum membrane. trans-2-enoyl-CoA reductase (n-C14:0CoA) (EC 1.3.1.93), encoded by TSC13.
- H2O [endoplasmic reticulum membrane] + trans-tetradec-2-enoyl-CoA [endoplasmic reticulum membrane] + 6.3131e-11 prot_C4R3W7 [cytoplasm] → (S)-3-hydroxytetradecanoyl-CoA [endoplasmic reticulum membrane]. B-hydroxyacyl-CoA dehydratase (trans-tetradec-2-enoyl-CoA) (reversible) (No1), encoded by PHS1.
- H+ [endoplasmic reticulum membrane] + 3-oxopalmitoyl-CoA [endoplasmic reticulum membrane] + NADPH [endoplasmic reticulum membrane] + 8.5734e-10 prot_C4R7N6 [cytoplasm] → NADP(+) [endoplasmic reticulum membrane] + (S)-3-hydroxypalmitoyl-CoA [endoplasmic reticulum membrane]. B-ketoacyl-CoA reductase ((S)-3-hydroxypalmitoyl-CoA) (No1), encoded by IFA38.
- (S)-3-hydroxypalmitoyl-CoA [endoplasmic reticulum membrane] + 6.3131e-11 prot_C4R3W7 [cytoplasm] → H2O [endoplasmic reticulum membrane] + trans-hexadec-2-enoyl-CoA [endoplasmic reticulum membrane]. B-hydroxyacyl-CoA dehydratase (trans-hexadec-2-enoyl-CoA) (No1), encoded by PHS1.
- H+ + NADPH + trans-hexadec-2-enoyl-CoA → palmitoyl-CoA + NADP(+) in the endoplasmic reticulum membrane. trans-2-enoyl-CoA reductase (n-C16:0CoA) (EC 1.3.1.93), encoded by TSC13.
- palmitoyl-CoA + glycerol 3-phosphate → coenzyme A + 1-acyl-sn-glycerol 3-phosphate (16:0) in the endoplasmic reticulum membrane. glycerol-3-phosphate acyltransferase (16:0), ER membrane (EC 2.3.1.15, 2.3.1.42), encoded by SCT1 or GPT2.
- palmitoleoyl-CoA(4-) + 1-acyl-sn-glycerol 3-phosphate (16:0) → coenzyme A + phosphatidate (1-16:0, 2-16:1) in the endoplasmic reticulum membrane. 1-acyl-sn-glycerol-3-phosphate acyltransferase (1-16:0, 2-16:1), ER membrane (EC 2.3.1.23, 2.3.1.51), encoded by ALE1.
- oleoyl-CoA + 1-acyl-sn-glycerol 3-phosphate (16:0) → pmet_r_2333 in the endoplasmic reticulum membrane. 1-acyl-sn-glycerol-3-phosphate acyltransferase (1-16:0, 2-18:1), ER membrane (arm), encoded by SLC1 or ALE1.
- pmet_r_2333 [endoplasmic reticulum membrane] + 0.0037037 prot_C4QVE4 [cytoplasm] → coenzyme A [endoplasmic reticulum membrane] + phosphatidate (1-16:0, 2-18:1) [endoplasmic reticulum membrane]. 1-acyl-sn-glycerol-3-phosphate acyltransferase (1-16:0, 2-18:1), ER membrane (No1), encoded by SLC1.
- pmet_r_2333 [endoplasmic reticulum membrane] + 0.0037037 prot_C4R424 [cytoplasm] → coenzyme A [endoplasmic reticulum membrane] + phosphatidate (1-16:0, 2-18:1) [endoplasmic reticulum membrane]. 1-acyl-sn-glycerol-3-phosphate acyltransferase (1-16:0, 2-18:1), ER membrane (No2), encoded by ALE1.
- palmitoyl-CoA + dihydroxyacetone phosphate → coenzyme A + acylglycerone phosphate (16:0) in the endoplasmic reticulum membrane. dihydroxyacetone phosphate acyltransferase (16:0), ER membrane (EC 2.3.1.15, 2.3.1.42), encoded by SCT1 or GPT2.
- malonyl-CoA [endoplasmic reticulum membrane] + H+ [endoplasmic reticulum membrane] + palmitoyl-CoA [endoplasmic reticulum membrane] + 2.7778e-06 prot_C4R513 [cytoplasm] → carbon dioxide [endoplasmic reticulum membrane] + coenzyme A [endoplasmic reticulum membrane] + 3-oxooctadecanoyl-CoA [endoplasmic reticulum membrane]. elongase II (3-oxooctadecanoyl-CoA) (No1), encoded by ELO2.
- H+ [endoplasmic reticulum membrane] + 3-oxooctadecanoyl-CoA [endoplasmic reticulum membrane] + NADPH [endoplasmic reticulum membrane] + 8.5734e-10 prot_C4R7N6 [cytoplasm] → NADP(+) [endoplasmic reticulum membrane] + 3-hydroxyoctadecanoyl-CoA [endoplasmic reticulum membrane]. B-ketoacyl-CoA reductase (3-hydroxyoctadecanoyl-CoA) (No1), encoded by IFA38.
- 3-hydroxyoctadecanoyl-CoA [endoplasmic reticulum membrane] + 6.3131e-11 prot_C4R3W7 [cytoplasm] → H2O [endoplasmic reticulum membrane] + trans-octadec-2-enoyl-CoA [endoplasmic reticulum membrane]. B-hydroxyacyl-CoA dehydratase (trans-octadec-2-enoyl-CoA) (No1), encoded by PHS1.
- H+ + NADPH + trans-octadec-2-enoyl-CoA → stearoyl-CoA + NADP(+) in the endoplasmic reticulum membrane. trans-2-enoyl-CoA reductase (n-C18:0CoA) (EC 1.3.1.93), encoded by TSC13.
- stearoyl-CoA + glycerol 3-phosphate → coenzyme A + 1-acyl-sn-glycerol 3-phosphate (18:0) in the endoplasmic reticulum membrane. glycerol-3-phosphate acyltransferase (18:0), ER membrane (EC 2.3.1.15, 2.3.1.42), encoded by GPT2.
- palmitoleoyl-CoA(4-) + 1-acyl-sn-glycerol 3-phosphate (18:0) → coenzyme A + phosphatidate (1-18:0, 2-16:1) in the endoplasmic reticulum membrane. 1-acyl-sn-glycerol-3-phosphate acyltransferase (1-18:0, 2-16:1), ER membrane (EC 2.3.1.23, 2.3.1.51), encoded by ALE1.
- oleoyl-CoA + 1-acyl-sn-glycerol 3-phosphate (18:0) → pmet_r_2337 in the endoplasmic reticulum membrane. 1-acyl-sn-glycerol-3-phosphate acyltransferase (1-18:0, 2-18:1), ER membrane (arm), encoded by SLC1 or ALE1.
- 0.0037037 prot_C4QVE4 [cytoplasm] + pmet_r_2337 [endoplasmic reticulum membrane] → coenzyme A [endoplasmic reticulum membrane] + phosphatidate (1-18:0, 2-18:1) [endoplasmic reticulum membrane]. 1-acyl-sn-glycerol-3-phosphate acyltransferase (1-18:0, 2-18:1), ER membrane (No1), encoded by SLC1.
- 0.0037037 prot_C4R424 [cytoplasm] + pmet_r_2337 [endoplasmic reticulum membrane] → coenzyme A [endoplasmic reticulum membrane] + phosphatidate (1-18:0, 2-18:1) [endoplasmic reticulum membrane]. 1-acyl-sn-glycerol-3-phosphate acyltransferase (1-18:0, 2-18:1), ER membrane (No2), encoded by ALE1.
- stearoyl-CoA + dihydroxyacetone phosphate → coenzyme A + acylglycerone phosphate (18:0) in the endoplasmic reticulum membrane. dihydroxyacetone phosphate acyltransferase (18:0), ER membrane (EC 2.3.1.15, 2.3.1.42), encoded by GPT2.
- malonyl-CoA + H+ + stearoyl-CoA → pmet_r_2157 in the endoplasmic reticulum membrane. elongase II or III (3-oxoicosanoyl-CoA) (arm), encoded by ELO2 or ELO3.
- 2.7778e-06 prot_C4R513 [cytoplasm] + pmet_r_2157 [endoplasmic reticulum membrane] → carbon dioxide [endoplasmic reticulum membrane] + coenzyme A [endoplasmic reticulum membrane] + 3-oxoicosanoyl-CoA [endoplasmic reticulum membrane]. elongase II or III (3-oxoicosanoyl-CoA) (No1), encoded by ELO2.
- H+ [endoplasmic reticulum membrane] + 3-oxoicosanoyl-CoA [endoplasmic reticulum membrane] + NADPH [endoplasmic reticulum membrane] + 8.5734e-10 prot_C4R7N6 [cytoplasm] → NADP(+) [endoplasmic reticulum membrane] + 3-hydroxyicosanoyl-CoA [endoplasmic reticulum membrane]. B-ketoacyl-CoA reductase (3-hydroxyicosanoyl-CoA) (No1), encoded by IFA38.
- 3-hydroxyicosanoyl-CoA [endoplasmic reticulum membrane] + 6.3131e-11 prot_C4R3W7 [cytoplasm] → H2O [endoplasmic reticulum membrane] + trans-icos-2-enoyl-CoA [endoplasmic reticulum membrane]. B-hydroxyacyl-CoA dehydratase (trans-icos-2-enoyl-CoA) (No1), encoded by PHS1.
- H+ + NADPH + trans-icos-2-enoyl-CoA → icosanoyl-CoA + NADP(+) in the endoplasmic reticulum membrane. trans-2-enoyl-CoA reductase (n-C20:0CoA) (EC 1.3.1.93), encoded by TSC13.
- malonyl-CoA + H+ + icosanoyl-CoA → pmet_r_2158 in the endoplasmic reticulum membrane. elongase II or III (3-oxodocosanoyl-CoA) (arm), encoded by ELO2 or ELO3.
- 2.7778e-06 prot_C4R513 [cytoplasm] + pmet_r_2158 [endoplasmic reticulum membrane] → carbon dioxide [endoplasmic reticulum membrane] + coenzyme A [endoplasmic reticulum membrane] + 3-oxodocosanoyl-CoA [endoplasmic reticulum membrane]. elongase II or III (3-oxodocosanoyl-CoA) (No1), encoded by ELO2.
- H+ [endoplasmic reticulum membrane] + 3-oxodocosanoyl-CoA [endoplasmic reticulum membrane] + NADPH [endoplasmic reticulum membrane] + 8.5734e-10 prot_C4R7N6 [cytoplasm] → NADP(+) [endoplasmic reticulum membrane] + 3-hydroxydocosanoyl-CoA [endoplasmic reticulum membrane]. B-ketoacyl-CoA reductase (3-hydroxydocosanoyl-CoA) (No1), encoded by IFA38.
- 3-hydroxydocosanoyl-CoA [endoplasmic reticulum membrane] + 6.3131e-11 prot_C4R3W7 [cytoplasm] → H2O [endoplasmic reticulum membrane] + trans-docos-2-enoyl-CoA [endoplasmic reticulum membrane]. B-hydroxyacyl-CoA dehydratase (trans-docos-2-enoyl-CoA) (No1), encoded by PHS1.
- H+ + NADPH + trans-docos-2-enoyl-CoA → docosanoyl-CoA + NADP(+) in the endoplasmic reticulum membrane. trans-2-enoyl-CoA reductase (n-C22:0CoA) (EC 1.3.1.93), encoded by TSC13.
- malonyl-CoA + H+ + docosanoyl-CoA → pmet_r_2159 in the endoplasmic reticulum membrane. elongase II or III (3-oxotetracosanoyl-CoA) (arm), encoded by ELO2 or ELO3.
- 2.7778e-06 prot_C4R513 [cytoplasm] + pmet_r_2159 [endoplasmic reticulum membrane] → carbon dioxide [endoplasmic reticulum membrane] + coenzyme A [endoplasmic reticulum membrane] + 3-oxotetracosanoyl-CoA [endoplasmic reticulum membrane]. elongase II or III (3-oxotetracosanoyl-CoA) (No1), encoded by ELO2.
- H+ [endoplasmic reticulum membrane] + 3-oxotetracosanoyl-CoA [endoplasmic reticulum membrane] + NADPH [endoplasmic reticulum membrane] + 8.5734e-10 prot_C4R7N6 [cytoplasm] → NADP(+) [endoplasmic reticulum membrane] + 3-hydroxytetracosanoyl-CoA [endoplasmic reticulum membrane]. B-ketoacyl-CoA reductase (3-hydroxytetracosanoyl-CoA) (No1), encoded by IFA38.
- 3-hydroxytetracosanoyl-CoA [endoplasmic reticulum membrane] + 6.3131e-11 prot_C4R3W7 [cytoplasm] → H2O [endoplasmic reticulum membrane] + trans-tetracos-2-enoyl-CoA [endoplasmic reticulum membrane]. B-hydroxyacyl-CoA dehydratase (trans-tetracos-2-enoyl-CoA) (No1), encoded by PHS1.
- H+ + NADPH + trans-tetracos-2-enoyl-CoA → tetracosanoyl-CoA + NADP(+) in the endoplasmic reticulum membrane. trans-2-enoyl-CoA reductase (n-C24:0CoA) (EC 1.3.1.93), encoded by TSC13.
- malonyl-CoA [endoplasmic reticulum membrane] + H+ [endoplasmic reticulum membrane] + tetracosanoyl-CoA [endoplasmic reticulum membrane] + 2.7778e-06 prot_C4R3Y7 [cytoplasm] → carbon dioxide [endoplasmic reticulum membrane] + coenzyme A [endoplasmic reticulum membrane] + 3-oxohexacosanoyl-CoA [endoplasmic reticulum membrane]. elongase III (3-oxohexacosanoyl-CoA) (No1), encoded by ELO3.
- H+ [endoplasmic reticulum membrane] + 3-oxohexacosanoyl-CoA [endoplasmic reticulum membrane] + NADPH [endoplasmic reticulum membrane] + 8.5734e-10 prot_C4R7N6 [cytoplasm] → NADP(+) [endoplasmic reticulum membrane] + (S)-3-hydroxyhexacosanoyl-CoA [endoplasmic reticulum membrane]. B-ketoacyl-CoA reductase ((S)-3-hydroxyhexacosanoyl-CoA) (No1), encoded by IFA38.
- (S)-3-hydroxyhexacosanoyl-CoA [endoplasmic reticulum membrane] + 6.3131e-11 prot_C4R3W7 [cytoplasm] → H2O [endoplasmic reticulum membrane] + trans-hexacos-2-enoyl-CoA [endoplasmic reticulum membrane]. B-hydroxyacyl-CoA dehydratase (trans-hexacos-2-enoyl-CoA) (No1), encoded by PHS1.
- H+ + NADPH + trans-hexacos-2-enoyl-CoA → NADP(+) + hexacosanoyl-CoA in the endoplasmic reticulum membrane. trans-2-enoyl-CoA reductase (n-C26:0CoA) (EC 1.3.1.93), encoded by TSC13.
- H2O [endoplasmic reticulum membrane] + trans-hexacos-2-enoyl-CoA [endoplasmic reticulum membrane] + 6.3131e-11 prot_C4R3W7 [cytoplasm] → (S)-3-hydroxyhexacosanoyl-CoA [endoplasmic reticulum membrane]. B-hydroxyacyl-CoA dehydratase (trans-hexacos-2-enoyl-CoA) (reversible) (No1), encoded by PHS1.
- H2O [endoplasmic reticulum membrane] + trans-tetracos-2-enoyl-CoA [endoplasmic reticulum membrane] + 6.3131e-11 prot_C4R3W7 [cytoplasm] → 3-hydroxytetracosanoyl-CoA [endoplasmic reticulum membrane]. B-hydroxyacyl-CoA dehydratase (trans-tetracos-2-enoyl-CoA) (reversible) (No1), encoded by PHS1.
- 2.7778e-06 prot_C4R3Y7 [cytoplasm] + pmet_r_2159 [endoplasmic reticulum membrane] → carbon dioxide [endoplasmic reticulum membrane] + coenzyme A [endoplasmic reticulum membrane] + 3-oxotetracosanoyl-CoA [endoplasmic reticulum membrane]. elongase II or III (3-oxotetracosanoyl-CoA) (No2), encoded by ELO3.
- H2O [endoplasmic reticulum membrane] + trans-docos-2-enoyl-CoA [endoplasmic reticulum membrane] + 6.3131e-11 prot_C4R3W7 [cytoplasm] → 3-hydroxydocosanoyl-CoA [endoplasmic reticulum membrane]. B-hydroxyacyl-CoA dehydratase (trans-docos-2-enoyl-CoA) (reversible) (No1), encoded by PHS1.
- 2.7778e-06 prot_C4R3Y7 [cytoplasm] + pmet_r_2158 [endoplasmic reticulum membrane] → carbon dioxide [endoplasmic reticulum membrane] + coenzyme A [endoplasmic reticulum membrane] + 3-oxodocosanoyl-CoA [endoplasmic reticulum membrane]. elongase II or III (3-oxodocosanoyl-CoA) (No2), encoded by ELO3.
- H2O [endoplasmic reticulum membrane] + trans-icos-2-enoyl-CoA [endoplasmic reticulum membrane] + 6.3131e-11 prot_C4R3W7 [cytoplasm] → 3-hydroxyicosanoyl-CoA [endoplasmic reticulum membrane]. B-hydroxyacyl-CoA dehydratase (trans-icos-2-enoyl-CoA) (reversible) (No1), encoded by PHS1.
- pmet_r_2157 [endoplasmic reticulum membrane] + 2.7778e-06 prot_C4R3Y7 [cytoplasm] → carbon dioxide [endoplasmic reticulum membrane] + coenzyme A [endoplasmic reticulum membrane] + 3-oxoicosanoyl-CoA [endoplasmic reticulum membrane]. elongase II or III (3-oxoicosanoyl-CoA) (No2), encoded by ELO3.
- H2O [endoplasmic reticulum membrane] + trans-octadec-2-enoyl-CoA [endoplasmic reticulum membrane] + 6.3131e-11 prot_C4R3W7 [cytoplasm] → 3-hydroxyoctadecanoyl-CoA [endoplasmic reticulum membrane]. B-hydroxyacyl-CoA dehydratase (trans-octadec-2-enoyl-CoA) (reversible) (No1), encoded by PHS1.
- H2O [endoplasmic reticulum membrane] + trans-hexadec-2-enoyl-CoA [endoplasmic reticulum membrane] + 6.3131e-11 prot_C4R3W7 [cytoplasm] → (S)-3-hydroxypalmitoyl-CoA [endoplasmic reticulum membrane]. B-hydroxyacyl-CoA dehydratase (trans-hexadec-2-enoyl-CoA) (reversible) (No1), encoded by PHS1.
- H+ [mitochondrial membrane] + phosphatidyl-L-serine (1-16:0, 2-16:1) [mitochondrial membrane] + 7.5758e-07 prot_C4QX80 [cytoplasm] → carbon dioxide [mitochondrial membrane] + phosphatidylethanolamine (1-16:0, 2-16:1) [mitochondrial membrane]. PS decarboxylase (1-16:0, 2-16:1), mitochondrial membrane (No1), encoded by PSD1.
- H+ [mitochondrial membrane] + phosphatidyl-L-serine (1-16:1, 2-16:1) [mitochondrial membrane] + 7.5758e-07 prot_C4QX80 [cytoplasm] → carbon dioxide [mitochondrial membrane] + phosphatidylethanolamine (1-16:1, 2-16:1) [mitochondrial membrane]. PS decarboxylase (1-16:1, 2-16:1), mitochondrial membrane (No1), encoded by PSD1.
- H+ [mitochondrial membrane] + phosphatidyl-L-serine (1-18:0, 2-16:1) [mitochondrial membrane] + 7.5758e-07 prot_C4QX80 [cytoplasm] → carbon dioxide [mitochondrial membrane] + phosphatidylethanolamine (1-18:0, 2-16:1) [mitochondrial membrane]. PS decarboxylase (1-18:0, 2-16:1), mitochondrial membrane (No1), encoded by PSD1.
- H+ [mitochondrial membrane] + phosphatidyl-L-serine (1-18:1, 2-16:1) [mitochondrial membrane] + 7.5758e-07 prot_C4QX80 [cytoplasm] → carbon dioxide [mitochondrial membrane] + phosphatidylethanolamine (1-18:1, 2-16:1) [mitochondrial membrane]. PS decarboxylase (1-18:1, 2-16:1), mitochondrial membrane (No1), encoded by PSD1.
- H+ [mitochondrial membrane] + phosphatidyl-L-serine (1-16:0, 2-18:1) [mitochondrial membrane] + 7.5758e-07 prot_C4QX80 [cytoplasm] → carbon dioxide [mitochondrial membrane] + phosphatidylethanolamine (1-16:0, 2-18:1) [mitochondrial membrane]. PS decarboxylase (1-16:0, 2-18:1), mitochondrial membrane (No1), encoded by PSD1.
- H+ [mitochondrial membrane] + phosphatidyl-L-serine (1-16:1, 2-18:1) [mitochondrial membrane] + 7.5758e-07 prot_C4QX80 [cytoplasm] → carbon dioxide [mitochondrial membrane] + phosphatidylethanolamine (1-16:1, 2-18:1) [mitochondrial membrane]. PS decarboxylase (1-16:1, 2-18:1), mitochondrial membrane (No1), encoded by PSD1.
- H+ [mitochondrial membrane] + phosphatidyl-L-serine (1-18:0, 2-18:1) [mitochondrial membrane] + 7.5758e-07 prot_C4QX80 [cytoplasm] → carbon dioxide [mitochondrial membrane] + phosphatidylethanolamine (1-18:0, 2-18:1) [mitochondrial membrane]. PS decarboxylase (1-18:0, 2-18:1), mitochondrial membrane (No1), encoded by PSD1.
- H+ [mitochondrial membrane] + phosphatidyl-L-serine (1-18:1, 2-18:1) [mitochondrial membrane] + 7.5758e-07 prot_C4QX80 [cytoplasm] → carbon dioxide [mitochondrial membrane] + phosphatidylethanolamine (1-18:1, 2-18:1) [mitochondrial membrane]. PS decarboxylase (1-18:1, 2-18:1), mitochondrial membrane (No1), encoded by PSD1.
- phosphatidyl-L-serine (1-16:0, 2-16:1) [Golgi membrane] + H+ [Golgi membrane] + 7.5758e-07 prot_C4R360 [cytoplasm] → carbon dioxide [Golgi membrane] + phosphatidylethanolamine (1-16:0, 2-16:1) [Golgi membrane]. PS decarboxylase (1-16:0, 2-16:1), Golgi membrane (No1), encoded by PSD2.
- H+ [Golgi membrane] + phosphatidyl-L-serine (1-16:1, 2-16:1) [Golgi membrane] + 7.5758e-07 prot_C4R360 [cytoplasm] → carbon dioxide [Golgi membrane] + phosphatidylethanolamine (1-16:1, 2-16:1) [Golgi membrane]. PS decarboxylase (1-16:1, 2-16:1), Golgi membrane (No1), encoded by PSD2.
- H+ [Golgi membrane] + phosphatidyl-L-serine (1-18:0, 2-16:1) [Golgi membrane] + 7.5758e-07 prot_C4R360 [cytoplasm] → carbon dioxide [Golgi membrane] + phosphatidylethanolamine (1-18:0, 2-16:1) [Golgi membrane]. PS decarboxylase (1-18:0, 2-16:1), Golgi membrane (No1), encoded by PSD2.
- H+ [Golgi membrane] + phosphatidyl-L-serine (1-18:1, 2-16:1) [Golgi membrane] + 7.5758e-07 prot_C4R360 [cytoplasm] → carbon dioxide [Golgi membrane] + phosphatidylethanolamine (1-18:1, 2-16:1) [Golgi membrane]. PS decarboxylase (1-18:1, 2-16:1), Golgi membrane (No1), encoded by PSD2.
- H+ [Golgi membrane] + phosphatidyl-L-serine (1-16:0, 2-18:1) [Golgi membrane] + 7.5758e-07 prot_C4R360 [cytoplasm] → carbon dioxide [Golgi membrane] + phosphatidylethanolamine (1-16:0, 2-18:1) [Golgi membrane]. PS decarboxylase (1-16:0, 2-18:1), Golgi membrane (No1), encoded by PSD2.
- H+ [Golgi membrane] + phosphatidyl-L-serine (1-16:1, 2-18:1) [Golgi membrane] + 7.5758e-07 prot_C4R360 [cytoplasm] → carbon dioxide [Golgi membrane] + phosphatidylethanolamine (1-16:1, 2-18:1) [Golgi membrane]. PS decarboxylase (1-16:1, 2-18:1), Golgi membrane (No1), encoded by PSD2.
- H+ [Golgi membrane] + phosphatidyl-L-serine (1-18:0, 2-18:1) [Golgi membrane] + 7.5758e-07 prot_C4R360 [cytoplasm] → carbon dioxide [Golgi membrane] + phosphatidylethanolamine (1-18:0, 2-18:1) [Golgi membrane]. PS decarboxylase (1-18:0, 2-18:1), Golgi membrane (No1), encoded by PSD2.
- H+ [Golgi membrane] + phosphatidyl-L-serine (1-18:1, 2-18:1) [Golgi membrane] + 7.5758e-07 prot_C4R360 [cytoplasm] → carbon dioxide [Golgi membrane] + phosphatidylethanolamine (1-18:1, 2-18:1) [Golgi membrane]. PS decarboxylase (1-18:1, 2-18:1), Golgi membrane (No1), encoded by PSD2.
- phosphatidyl-L-serine (1-16:0, 2-16:1) [vacuolar membrane] + H+ [vacuolar membrane] + 7.5758e-07 prot_C4R360 [cytoplasm] → carbon dioxide [vacuolar membrane] + phosphatidylethanolamine (1-16:0, 2-16:1) [vacuolar membrane]. PS decarboxylase (1-16:0, 2-16:1), vacuolar membrane (No1), encoded by PSD2.
- H+ [vacuolar membrane] + phosphatidyl-L-serine (1-16:1, 2-16:1) [vacuolar membrane] + 7.5758e-07 prot_C4R360 [cytoplasm] → carbon dioxide [vacuolar membrane] + phosphatidylethanolamine (1-16:1, 2-16:1) [vacuolar membrane]. PS decarboxylase (1-16:1, 2-16:1), vacuolar membrane (No1), encoded by PSD2.
- H+ [vacuolar membrane] + phosphatidyl-L-serine (1-18:0, 2-16:1) [vacuolar membrane] + 7.5758e-07 prot_C4R360 [cytoplasm] → carbon dioxide [vacuolar membrane] + phosphatidylethanolamine (1-18:0, 2-16:1) [vacuolar membrane]. PS decarboxylase (1-18:0, 2-16:1), vacuolar membrane (No1), encoded by PSD2.
- H+ [vacuolar membrane] + phosphatidyl-L-serine (1-18:1, 2-16:1) [vacuolar membrane] + 7.5758e-07 prot_C4R360 [cytoplasm] → carbon dioxide [vacuolar membrane] + phosphatidylethanolamine (1-18:1, 2-16:1) [vacuolar membrane]. PS decarboxylase (1-18:1, 2-16:1), vacuolar membrane (No1), encoded by PSD2.
- H+ [vacuolar membrane] + phosphatidyl-L-serine (1-16:0, 2-18:1) [vacuolar membrane] + 7.5758e-07 prot_C4R360 [cytoplasm] → carbon dioxide [vacuolar membrane] + phosphatidylethanolamine (1-16:0, 2-18:1) [vacuolar membrane]. PS decarboxylase (1-16:0, 2-18:1), vacuolar membrane (No1), encoded by PSD2.
- H+ [vacuolar membrane] + phosphatidyl-L-serine (1-16:1, 2-18:1) [vacuolar membrane] + 7.5758e-07 prot_C4R360 [cytoplasm] → carbon dioxide [vacuolar membrane] + phosphatidylethanolamine (1-16:1, 2-18:1) [vacuolar membrane]. PS decarboxylase (1-16:1, 2-18:1), vacuolar membrane (No1), encoded by PSD2.
- H+ [vacuolar membrane] + phosphatidyl-L-serine (1-18:0, 2-18:1) [vacuolar membrane] + 7.5758e-07 prot_C4R360 [cytoplasm] → carbon dioxide [vacuolar membrane] + phosphatidylethanolamine (1-18:0, 2-18:1) [vacuolar membrane]. PS decarboxylase (1-18:0, 2-18:1), vacuolar membrane (No1), encoded by PSD2.
- H+ [vacuolar membrane] + phosphatidyl-L-serine (1-18:1, 2-18:1) [vacuolar membrane] + 7.5758e-07 prot_C4R360 [cytoplasm] → carbon dioxide [vacuolar membrane] + phosphatidylethanolamine (1-18:1, 2-18:1) [vacuolar membrane]. PS decarboxylase (1-18:1, 2-18:1), vacuolar membrane (No1), encoded by PSD2.
- phosphatidylcholine (1-16:0, 2-16:1) [cell envelope] + H2O [cell envelope] + 1.5891e-06 prot_C4R558 [cytoplasm] → choline [cell envelope] + H+ [cell envelope] + phosphatidate (1-16:0, 2-16:1) [cell envelope]. PC phospholipase D (1-16:0, 2-16:1), cell envelope (No1), encoded by SPO14.
- H2O [cell envelope] + phosphatidylcholine (1-16:1, 2-16:1) [cell envelope] + 1.5891e-06 prot_C4R558 [cytoplasm] → choline [cell envelope] + H+ [cell envelope] + phosphatidate (1-16:1, 2-16:1) [cell envelope]. PC phospholipase D (1-16:1, 2-16:1), cell envelope (No1), encoded by SPO14.
- H2O [cell envelope] + phosphatidylcholine (1-18:0, 2-16:1) [cell envelope] + 1.5891e-06 prot_C4R558 [cytoplasm] → choline [cell envelope] + H+ [cell envelope] + phosphatidate (1-18:0, 2-16:1) [cell envelope]. PC phospholipase D (1-18:0, 2-16:1), cell envelope (No1), encoded by SPO14.
- H2O [cell envelope] + phosphatidylcholine (1-18:1, 2-16:1) [cell envelope] + 1.5891e-06 prot_C4R558 [cytoplasm] → choline [cell envelope] + H+ [cell envelope] + phosphatidate (1-18:1, 2-16:1) [cell envelope]. PC phospholipase D (1-18:1, 2-16:1), cell envelope (No1), encoded by SPO14.
- H2O [cell envelope] + phosphatidylcholine (1-16:0, 2-18:1) [cell envelope] + 1.5891e-06 prot_C4R558 [cytoplasm] → choline [cell envelope] + H+ [cell envelope] + phosphatidate (1-16:0, 2-18:1) [cell envelope]. PC phospholipase D (1-16:0, 2-18:1), cell envelope (No1), encoded by SPO14.
- H2O [cell envelope] + phosphatidylcholine (1-16:1, 2-18:1) [cell envelope] + 1.5891e-06 prot_C4R558 [cytoplasm] → choline [cell envelope] + H+ [cell envelope] + phosphatidate (1-16:1, 2-18:1) [cell envelope]. PC phospholipase D (1-16:1, 2-18:1), cell envelope (No1), encoded by SPO14.
- H2O [cell envelope] + phosphatidylcholine (1-18:0, 2-18:1) [cell envelope] + 1.5891e-06 prot_C4R558 [cytoplasm] → choline [cell envelope] + H+ [cell envelope] + phosphatidate (1-18:0, 2-18:1) [cell envelope]. PC phospholipase D (1-18:0, 2-18:1), cell envelope (No1), encoded by SPO14.
- H2O [cell envelope] + phosphatidylcholine (1-18:1, 2-18:1) [cell envelope] + 1.5891e-06 prot_C4R558 [cytoplasm] → choline [cell envelope] + H+ [cell envelope] + phosphatidate (1-18:1, 2-18:1) [cell envelope]. PC phospholipase D (1-18:1, 2-18:1), cell envelope (No1), encoded by SPO14.
- triglyceride (1-16:0, 2-16:1, 3-16:0) + H2O → pmet_r_3264 in the lipid particle. TAG lipase (1-16:0, 2-16:1, 3-16:0), lipid particle (arm), encoded by LDH1 or TGL4 or TGL5 or ATG15.
- pmet_r_3264 [lipid particle] + 4.3862e-09 prot_C4R6Q8 [cytoplasm] → H+ [lipid particle] + palmitate [lipid particle] + diglyceride (1-16:0, 2-16:1) [lipid particle]. TAG lipase (1-16:0, 2-16:1, 3-16:0), lipid particle (No1), encoded by LDH1.
- 4.3862e-09 prot_C4R0S0 [cytoplasm] + pmet_r_3264 [lipid particle] → H+ [lipid particle] + palmitate [lipid particle] + diglyceride (1-16:0, 2-16:1) [lipid particle]. TAG lipase (1-16:0, 2-16:1, 3-16:0), lipid particle (No2), encoded by TGL4.
- pmet_r_3264 [lipid particle] + 4.3862e-09 prot_C4QVW4 [cytoplasm] → H+ [lipid particle] + palmitate [lipid particle] + diglyceride (1-16:0, 2-16:1) [lipid particle]. TAG lipase (1-16:0, 2-16:1, 3-16:0), lipid particle (No3), encoded by ATG15.
- triglyceride (1-16:0, 2-16:1, 3-16:1) + H2O → pmet_r_3265 in the lipid particle. TAG lipase (1-16:0, 2-16:1, 3-16:1), lipid particle (arm), encoded by LDH1 or TGL4 or TGL5.
- 4.3862e-09 prot_C4R6Q8 [cytoplasm] + pmet_r_3265 [lipid particle] → H+ [lipid particle] + palmitoleate [lipid particle] + diglyceride (1-16:0, 2-16:1) [lipid particle]. TAG lipase (1-16:0, 2-16:1, 3-16:1), lipid particle (No1), encoded by LDH1.
- 4.3862e-09 prot_C4R0S0 [cytoplasm] + pmet_r_3265 [lipid particle] → H+ [lipid particle] + palmitoleate [lipid particle] + diglyceride (1-16:0, 2-16:1) [lipid particle]. TAG lipase (1-16:0, 2-16:1, 3-16:1), lipid particle (No2), encoded by TGL4.
- triglyceride (1-16:0, 2-16:1, 3-18:0) + H2O → pmet_r_3266 in the lipid particle. TAG lipase (1-16:0, 2-16:1, 3-18:0), lipid particle (arm), encoded by LDH1 or TGL4 or TGL5.
- 4.3862e-09 prot_C4R6Q8 [cytoplasm] + pmet_r_3266 [lipid particle] → H+ [lipid particle] + stearate [lipid particle] + diglyceride (1-16:0, 2-16:1) [lipid particle]. TAG lipase (1-16:0, 2-16:1, 3-18:0), lipid particle (No1), encoded by LDH1.
- 4.3862e-09 prot_C4R0S0 [cytoplasm] + pmet_r_3266 [lipid particle] → H+ [lipid particle] + stearate [lipid particle] + diglyceride (1-16:0, 2-16:1) [lipid particle]. TAG lipase (1-16:0, 2-16:1, 3-18:0), lipid particle (No2), encoded by TGL4.
- triglyceride (1-16:0, 2-16:1, 3-18:1) + H2O → pmet_r_3267 in the lipid particle. TAG lipase (1-16:0, 2-16:1, 3-18:1), lipid particle (arm), encoded by LDH1 or TGL4 or TGL5.
- 4.3862e-09 prot_C4R6Q8 [cytoplasm] + pmet_r_3267 [lipid particle] → H+ [lipid particle] + oleate [lipid particle] + diglyceride (1-16:0, 2-16:1) [lipid particle]. TAG lipase (1-16:0, 2-16:1, 3-18:1), lipid particle (No1), encoded by LDH1.
- 4.3862e-09 prot_C4R0S0 [cytoplasm] + pmet_r_3267 [lipid particle] → H+ [lipid particle] + oleate [lipid particle] + diglyceride (1-16:0, 2-16:1) [lipid particle]. TAG lipase (1-16:0, 2-16:1, 3-18:1), lipid particle (No2), encoded by TGL4.
- triglyceride (1-16:1, 2-16:1, 3-16:0) + H2O → pmet_r_3268 in the lipid particle. TAG lipase (1-16:1, 2-16:1, 3-16:0), lipid particle (arm), encoded by LDH1 or TGL4 or TGL5.
- 4.3862e-09 prot_C4R6Q8 [cytoplasm] + pmet_r_3268 [lipid particle] → H+ [lipid particle] + palmitate [lipid particle] + diglyceride (1-16:1, 2-16:1) [lipid particle]. TAG lipase (1-16:1, 2-16:1, 3-16:0), lipid particle (No1), encoded by LDH1.
- 4.3862e-09 prot_C4R0S0 [cytoplasm] + pmet_r_3268 [lipid particle] → H+ [lipid particle] + palmitate [lipid particle] + diglyceride (1-16:1, 2-16:1) [lipid particle]. TAG lipase (1-16:1, 2-16:1, 3-16:0), lipid particle (No2), encoded by TGL4.
- triglyceride (1-16:1, 2-16:1, 3-16:1) + H2O → pmet_r_3269 in the lipid particle. TAG lipase (1-16:1, 2-16:1, 3-16:1), lipid particle (arm), encoded by LDH1 or TGL4 or TGL5.
- 4.3862e-09 prot_C4R6Q8 [cytoplasm] + pmet_r_3269 [lipid particle] → H+ [lipid particle] + palmitoleate [lipid particle] + diglyceride (1-16:1, 2-16:1) [lipid particle]. TAG lipase (1-16:1, 2-16:1, 3-16:1), lipid particle (No1), encoded by LDH1.
- 4.3862e-09 prot_C4R0S0 [cytoplasm] + pmet_r_3269 [lipid particle] → H+ [lipid particle] + palmitoleate [lipid particle] + diglyceride (1-16:1, 2-16:1) [lipid particle]. TAG lipase (1-16:1, 2-16:1, 3-16:1), lipid particle (No2), encoded by TGL4.
- triglyceride (1-16:1, 2-16:1, 3-18:0) + H2O → pmet_r_3270 in the lipid particle. TAG lipase (1-16:1, 2-16:1, 3-18:0), lipid particle (arm), encoded by LDH1 or TGL4 or TGL5.
- 4.3862e-09 prot_C4R6Q8 [cytoplasm] + pmet_r_3270 [lipid particle] → H+ [lipid particle] + stearate [lipid particle] + diglyceride (1-16:1, 2-16:1) [lipid particle]. TAG lipase (1-16:1, 2-16:1, 3-18:0), lipid particle (No1), encoded by LDH1.
- 4.3862e-09 prot_C4R0S0 [cytoplasm] + pmet_r_3270 [lipid particle] → H+ [lipid particle] + stearate [lipid particle] + diglyceride (1-16:1, 2-16:1) [lipid particle]. TAG lipase (1-16:1, 2-16:1, 3-18:0), lipid particle (No2), encoded by TGL4.
- triglyceride (1-16:1, 2-16:1, 3-18:1) + H2O → pmet_r_3271 in the lipid particle. TAG lipase (1-16:1, 2-16:1, 3-18:1), lipid particle (arm), encoded by LDH1 or TGL4 or TGL5.
- 4.3862e-09 prot_C4R6Q8 [cytoplasm] + pmet_r_3271 [lipid particle] → H+ [lipid particle] + oleate [lipid particle] + diglyceride (1-16:1, 2-16:1) [lipid particle]. TAG lipase (1-16:1, 2-16:1, 3-18:1), lipid particle (No1), encoded by LDH1.
- 4.3862e-09 prot_C4R0S0 [cytoplasm] + pmet_r_3271 [lipid particle] → H+ [lipid particle] + oleate [lipid particle] + diglyceride (1-16:1, 2-16:1) [lipid particle]. TAG lipase (1-16:1, 2-16:1, 3-18:1), lipid particle (No2), encoded by TGL4.
- triglyceride (1-18:0, 2-16:1, 3-16:0) + H2O → pmet_r_3272 in the lipid particle. TAG lipase (1-18:0, 2-16:1, 3-16:0), lipid particle (arm), encoded by LDH1 or TGL4 or TGL5.
- 4.3862e-09 prot_C4R6Q8 [cytoplasm] + pmet_r_3272 [lipid particle] → H+ [lipid particle] + palmitate [lipid particle] + diglyceride (1-18:0, 2-16:1) [lipid particle]. TAG lipase (1-18:0, 2-16:1, 3-16:0), lipid particle (No1), encoded by LDH1.
- 4.3862e-09 prot_C4R0S0 [cytoplasm] + pmet_r_3272 [lipid particle] → H+ [lipid particle] + palmitate [lipid particle] + diglyceride (1-18:0, 2-16:1) [lipid particle]. TAG lipase (1-18:0, 2-16:1, 3-16:0), lipid particle (No2), encoded by TGL4.
- triglyceride (1-18:0, 2-16:1, 3-16:1) + H2O → pmet_r_3273 in the lipid particle. TAG lipase (1-18:0, 2-16:1, 3-16:1), lipid particle (arm), encoded by LDH1 or TGL4 or TGL5.
- 4.3862e-09 prot_C4R6Q8 [cytoplasm] + pmet_r_3273 [lipid particle] → H+ [lipid particle] + palmitoleate [lipid particle] + diglyceride (1-18:0, 2-16:1) [lipid particle]. TAG lipase (1-18:0, 2-16:1, 3-16:1), lipid particle (No1), encoded by LDH1.
- 4.3862e-09 prot_C4R0S0 [cytoplasm] + pmet_r_3273 [lipid particle] → H+ [lipid particle] + palmitoleate [lipid particle] + diglyceride (1-18:0, 2-16:1) [lipid particle]. TAG lipase (1-18:0, 2-16:1, 3-16:1), lipid particle (No2), encoded by TGL4.
- triglyceride (1-18:0, 2-16:1, 3-18:0) + H2O → pmet_r_3274 in the lipid particle. TAG lipase (1-18:0, 2-16:1, 3-18:0), lipid particle (arm), encoded by LDH1 or TGL4 or TGL5.
- 4.3862e-09 prot_C4R6Q8 [cytoplasm] + pmet_r_3274 [lipid particle] → H+ [lipid particle] + stearate [lipid particle] + diglyceride (1-18:0, 2-16:1) [lipid particle]. TAG lipase (1-18:0, 2-16:1, 3-18:0), lipid particle (No1), encoded by LDH1.
- 4.3862e-09 prot_C4R0S0 [cytoplasm] + pmet_r_3274 [lipid particle] → H+ [lipid particle] + stearate [lipid particle] + diglyceride (1-18:0, 2-16:1) [lipid particle]. TAG lipase (1-18:0, 2-16:1, 3-18:0), lipid particle (No2), encoded by TGL4.
- triglyceride (1-18:0, 2-16:1, 3-18:1) + H2O → pmet_r_3275 in the lipid particle. TAG lipase (1-18:0, 2-16:1, 3-18:1), lipid particle (arm), encoded by LDH1 or TGL4 or TGL5.
- 4.3862e-09 prot_C4R6Q8 [cytoplasm] + pmet_r_3275 [lipid particle] → H+ [lipid particle] + oleate [lipid particle] + diglyceride (1-18:0, 2-16:1) [lipid particle]. TAG lipase (1-18:0, 2-16:1, 3-18:1), lipid particle (No1), encoded by LDH1.
- 4.3862e-09 prot_C4R0S0 [cytoplasm] + pmet_r_3275 [lipid particle] → H+ [lipid particle] + oleate [lipid particle] + diglyceride (1-18:0, 2-16:1) [lipid particle]. TAG lipase (1-18:0, 2-16:1, 3-18:1), lipid particle (No2), encoded by TGL4.
- triglyceride (1-18:1, 2-16:1, 3-16:0) + H2O → pmet_r_3276 in the lipid particle. TAG lipase (1-18:1, 2-16:1, 3-16:0), lipid particle (arm), encoded by LDH1 or TGL4 or TGL5.
- 4.3862e-09 prot_C4R6Q8 [cytoplasm] + pmet_r_3276 [lipid particle] → H+ [lipid particle] + palmitate [lipid particle] + diglyceride (1-18:1, 2-16:1) [lipid particle]. TAG lipase (1-18:1, 2-16:1, 3-16:0), lipid particle (No1), encoded by LDH1.
- 4.3862e-09 prot_C4R0S0 [cytoplasm] + pmet_r_3276 [lipid particle] → H+ [lipid particle] + palmitate [lipid particle] + diglyceride (1-18:1, 2-16:1) [lipid particle]. TAG lipase (1-18:1, 2-16:1, 3-16:0), lipid particle (No2), encoded by TGL4.
- triglyceride (1-18:1, 2-16:1, 3-16:1) + H2O → pmet_r_3277 in the lipid particle. TAG lipase (1-18:1, 2-16:1, 3-16:1), lipid particle (arm), encoded by LDH1 or TGL4 or TGL5.